Phenylalanine metabolism in Enterobacter huaxiensis
Subsystem of 2494702.15 (emmamglass/ProbioticsAndWomensHealth), a genome-scale metabolic model of Enterobacter huaxiensis. It holds 24 reactions and 44 genes.
The model file names no subsystems; reactions are grouped by the subsystem or pathway that their identifiers have in BiGG, VMH, KEGG or MetaCyc, so a group may be only a fragment of its pathway.
Gene identifiers with a prefix, such as acid:CBP33_16450, appear to be sequence matches in KEGG and can belong to other species.

1. N-Benzoylglycine amidohydrolase, EC 3.5.1.32
   Hippurate + H2O <-> Glycine + Benzoate  (cytosol)
   Genes: acid:CBP33_16450 or lne:FZC33_21185 or vam:C4F17_19400 or vpe:Varpa_5955

2. trans-Cinnamate,NADH:oxygen oxidoreductase (2,3-hydroxylating), EC 1.14.12.19
   (E)-Cinnamate + NADH + O2 + H+ -> cis-3-(3-Carboxyethenyl)-3,5-cyclohexadiene-1,2-diol + NAD  (cytosol)
   Genes: ypac:CEW88_21390 or eno:ECENHK_18450 or bub:BW23_5507

3. 3-Hydroxyadipyl-Coa Dehydrogenase, EC 1.1.1.157, 1.1.1.35
   (3S)-3-Hydroxyadipyl-CoA + NAD <-> 3-Oxoadipyl-CoA + NADH + H+  (cytosol)
   Genes: enx:NI40_010465 or elg:BH714_12100 or eclz:LI64_20915

4. Succinyl-CoA:acetyl-CoA C-acyltransferase, EC 2.3.1.-, 2.3.1.16, 2.3.1.174
   Acetyl-CoA + Succinyl-CoA <-> 3-Oxoadipyl-CoA + CoA  (cytosol)
   Genes: echg:FY206_11755 or echg:FY206_23410 or echg:FY206_17415

5. 2-oxepin-2(3H)-ylideneacetyl-CoA hydrolyase, EC 3.3.2.12, 3.7.1.16
   2-Oxepin-2(3H)-ylideneacetyl-CoA + H2O <-> (5Z)-3,8-dioxooct-5-enoyl-CoA  (cytosol)
   Genes: eas:Entas_2025

6. 3-Oxo-5,6-Dehydrosuberyl-Coa Semialdehyde:Nadp+ Oxidoreductase, EC 1.17.1.7, 1.2.1.91
   (5Z)-3,8-dioxooct-5-enoyl-CoA + H2O + NADP <-> (5Z)-7-carboxy-3-oxohept-5-enoyl-CoA + NADPH + 2 H+  (cytosol)
   Genes: eas:Entas_2025

7. 3-oxo-5,6-dehydrosuberyl-CoA thiolase, EC 2.3.1.16
   CoA + (5Z)-7-carboxy-3-oxohept-5-enoyl-CoA <-> 5-Carboxy-2-pentenoyl-CoA + Acetyl-CoA  (cytosol)
   Genes: echg:FY206_11755 or eclx:LI66_10275

8. Acetaldehyde Dehydrogenase (Acetylating), EC 1.2.1.10
   NAD + CoA + Acetaldehyde <-> NADH + Acetyl-CoA + H+  (cytosol)
   Genes: echg:FY206_13910

9. 2,3-Dehydroadipyl-Coa Hydratase, EC 4.2.1.17
   (3S)-3-Hydroxyadipyl-CoA <-> H2O + 5-Carboxy-2-pentenoyl-CoA  (cytosol)
   Genes: elg:BH714_12100 or lni:CWR52_01825 or dex:HWD60_13890 or eclz:LI64_20915

10. Phenylpropanoate:NAD+ delta2-oxidoreductase, EC 1.3.1.31
   NADH + H+ + (E)-Cinnamate <-> Phenylpropanoate + NAD  (cytosol)
   Genes: tep:TepRe1_1798

11. 3-phenylpropanoate,NADH:oxygen oxidoreductase (2,3-hydroxylating), EC 1.14.12.19
   Phenylpropanoate + NADH + O2 + H+ -> cis-3-(3-carboxyethyl)-3,5-cyclohexadiene-1,2-diol + NAD  (cytosol)
   Genes: ypac:CEW88_21390 or eno:ECENHK_18450 or bub:BW23_5507

12. Phenylalanine Transaminase, EC 2.6.1.1, 2.6.1.5, 2.6.1.57
   L-Glutamate + Phenylpyruvate <-> 2-Oxoglutarate + L-Phenylalanine  (cytosol)
   Genes: ecan:CWI88_14575 or eau:DI57_04730 or ecle:ECNIH2_02490

13. L-Phenylalanine Carboxy-Lyase (Phenylethylamine-Forming), EC 4.1.1.28, 4.1.1.53
   L-Phenylalanine + H+ -> Phenethylamine + CO2  (cytosol)
   Genes: mag:amb2852

14. Aminephen-Rxn.P, EC 1.4.3.21, 1.4.3.4, 1.4.3.6
   H2O + O2 + Phenethylamine -> alpha-Tolualdehyde + NH3 + H2O2  (cytosol)
   Genes: eau:DI57_08545 or gak:X907_2014

15. Aldehyde Dehydrogenase (Phenylacetaldehyde, Nad), EC 1.2.1.39, 1.2.1.5
   H2O + NAD + alpha-Tolualdehyde <-> NADH + H+ + PACT  (cytosol)
   Genes: enl:A3UG_10305

16. 2-phenylacetamide amidohydrolase, EC 3.5.1.4
   2-Phenylacetamide + H2O + H+ <-> PACT + NH3  (cytosol)
   Genes: lagg:B0E33_10030 or lxl:KDY119_03100

17. Phenylacetate-Coa Ligase, EC 6.2.1.30
   ATP + CoA + PACT -> PPi + AMP + 2 H+ + Phenylacetyl-CoA  (cytosol)
   Genes: dba:Dbac_1405 or ecly:LI62_11090 or dalk:DSCA_28400 or dov:DSCO28_35770 or dwd:DSCW_47150

18. R09840, EC 3.1.2.-
   Phenylacetyl-CoA + H2O -> 2-phenylacetate + CoA + H+  (cytosol)
   Genes: eas:Entas_2034

19. Phenylacetyl-Coa:Oxygen Oxidoreductase (1,2-Epoxidizing), EC 1.14.13.149
   NADPH + O2 + H+ + Phenylacetyl-CoA -> 2-(1,2-Epoxy-1,2-dihydrophenyl)acetyl-CoA + H2O + NADP  (cytosol)
   Genes: eclz:LI64_10390 or ecln:ECNIH4_12410 or pob:LPB03_08155 or enc:ECL_02152 or wfu:AXE80_01435 or enx:NI40_010445 or ecan:CWI88_12210

20. phenylacetyl-CoA:quinone oxidoreductase, EC 1.17.5.1
   H2O + 2 Chinone + Phenylacetyl-CoA <-> Phenylglyoxylyl-CoA + 2 Quinol  (cytosol)
   Genes: tmz:Tmz1t_0200

21. phenylglyoxylyl-CoA hydrolase, EC 3.1.2.25
   H2O + Phenylglyoxylyl-CoA -> CoA + H+ + Benzoylformate  (cytosol)
   Genes: tmz:Tmz1t_0200

22. L-Phenylalanine:Oxygen Oxidoreductase (Decarboxylating), EC 1.11.1.21, 1.11.1.7, 1.13.12.9
   O2 + L-Phenylalanine -> H2O + CO2 + 2-Phenylacetamide  (cytosol)
   Genes: ebg:FAI37_07360

23. 2-(1,2-Epoxy-1,2-Dihydrophenyl)Acetyl-Coa Isomerase, EC 5.3.3.18
   2-Oxepin-2(3H)-ylideneacetyl-CoA -> 2-(1,2-Epoxy-1,2-dihydrophenyl)acetyl-CoA  (cytosol)
   Genes: eclx:LI66_10275

24. 2-oxopent-4-enoate hydratase, EC 4.2.1.80
   Oxopent-4-enoate + H2O <-> 4-Hydroxy-2-oxovalerate  (cytosol)
   Genes: ebw:BWG_0239

Genes: lagg:B0E33_10030, lxl:KDY119_03100, acid:CBP33_16450, lne:FZC33_21185, vam:C4F17_19400, vpe:Varpa_5955, eas:Entas_2034, ypac:CEW88_21390, eno:ECENHK_18450, bub:BW23_5507, enx:NI40_010465, elg:BH714_12100, eclz:LI64_20915, eas:Entas_2025, mag:amb2852, echg:FY206_11755, echg:FY206_23410, echg:FY206_17415, eclx:LI66_10275, dba:Dbac_1405, ecly:LI62_11090, dalk:DSCA_28400, dov:DSCO28_35770, dwd:DSCW_47150, tep:TepRe1_1798, eau:DI57_08545, gak:X907_2014, eclz:LI64_10390, ecln:ECNIH4_12410, pob:LPB03_08155, enc:ECL_02152, wfu:AXE80_01435, enx:NI40_010445, ecan:CWI88_12210, lni:CWR52_01825, dex:HWD60_13890, ecan:CWI88_14575, eau:DI57_04730, ecle:ECNIH2_02490, enl:A3UG_10305, tmz:Tmz1t_0200, echg:FY206_13910, ebg:FAI37_07360, ebw:BWG_0239